Organism: Alicyclobacillus sacchari. Proteins placed by automatic annotation (unreviewed entries).

Sub-pathway: AMP from ADP
Step 1 of 1: adenylate kinase (EC 2.7.4.3). Genes: adk (C7445_11356, A0A4R8LHV4)
  AMP + ATP = 2 ADP [RHEA:12973]

Sub-pathway: AMP from adenine
Step 1 of 1: adenine phosphoribosyltransferase (EC 2.4.2.7). Genes: apt (C7445_10138, A0A4R8LW78)
  AMP + diphosphate = 5-phospho-alpha-D-ribose 1-diphosphate + adenine [RHEA:16609]

Pathway: AMP biosynthesis via salvage pathway (purine metabolism) in Alicyclobacillus sacchari.
